UDP-alpha-D-xylose biosynthesis in Georgenia satyanarayanai

Class: Nucleotide-sugar biosynthesis. Proteins placed by automatic annotation (unreviewed entries).

Other members. Genes: SAMN05216184_1222 (A0A2Y9ART1)
